Organism: Variimorphobacter saccharofermentans. Proteins placed by automatic annotation (unreviewed entries).

Member: glucose-6-phosphate isomerase (EC 5.3.1.9). Genes: pgi (H0486_00295, A0A839JVN2)
  alpha-D-glucose 6-phosphate = beta-D-fructose 6-phosphate [RHEA:11816]
Member: triose-phosphate isomerase (EC 5.3.1.1). Genes: tpiA (H0486_05975, A0A839JZN2)
  D-glyceraldehyde 3-phosphate = dihydroxyacetone phosphate [RHEA:18585]
Member: phosphoenolpyruvate carboxykinase (ATP) (EC 4.1.1.49). Genes: H0486_17710 (A0A839K511)
  oxaloacetate + ATP = phosphoenolpyruvate + ADP + CO2 [RHEA:18617]

Pathway: gluconeogenesis (carbohydrate biosynthesis) in Variimorphobacter saccharofermentans.
